Organism: Vaccinium macrocarpon
Source: MapMan bin assignment (PLAZA 5.0)

Genes assigned to this bin (2):
- vmacro22139
- vmacro18410

MapMan bin: RNA processing > RNA chaperone activities > RNA chaperone (CSP)
Identifier: 16.7.1
Parent bin: RNA processing > RNA chaperone activities
